Pathway: beta-Alanine metabolism - Vibrio antiquarius
KEGG pathway vex00410
Organism: Vibrio antiquarius (Prokaryotes > Bacteria > other Gammaproteobacteria > Vibrio)
Derived from the reference map by orthology, which does not show that the pathway is active here.
Class: Metabolism > Metabolism of other amino acids

## Reactions
* Propenoyl-CoA <=> 3-Hydroxypropionyl-CoA. 3-Hydroxypropionyl-CoA <=> Propenoyl-CoA + H2O (R03045, EC 4.2.1.17). Catalysed by 3-hydroxyacyl-CoA dehydrogenase / enoyl-CoA hydratase / 3-hydroxybutyryl-CoA epimerase: VEA_002857; 3-hydroxyacyl-CoA dehydrogenase / enoyl-CoA hydratase / 3-hydroxybutyryl-CoA epimerase / enoyl-CoA isomerase: VEA_001988.
* 3-Oxopropanoate => Acetyl-CoA. 3-Oxopropanoate + CoA + NAD+ <=> Acetyl-CoA + CO2 + NADH + H+ (R00705, EC 1.2.1.18, 1.2.1.27). Catalysed by malonate-semialdehyde dehydrogenase (acetylating) / methylmalonate-semialdehyde dehydrogenase: VEA_000374, VEA_001546.
* 3-Oxopropanoate => Acetyl-CoA. 3-Oxopropanoate + CoA + NADP+ <=> Acetyl-CoA + CO2 + NADPH + H+ (R00706, EC 1.2.1.18). Catalysed by malonate-semialdehyde dehydrogenase (acetylating) / methylmalonate-semialdehyde dehydrogenase: VEA_000374, VEA_001546.
* beta-Alanine => Pantothenate. ATP + (R)-Pantoate + beta-Alanine <=> AMP + Diphosphate + Pantothenate (R02473, EC 6.3.2.1). Catalysed by pantoate--beta-alanine ligase: VEA_002560.
* 3-Aminopropanal => beta-Alanine. 3-Aminopropanal + NAD+ + H2O <=> beta-Alanine + NADH + H+ (R00904, EC 1.2.1.3). Catalysed by aldehyde dehydrogenase (NAD+): VEA_001293.
* 4-Aminobutyraldehyde => 4-Aminobutanoate. 4-Aminobutyraldehyde + NAD+ + H2O <=> 4-Aminobutanoate + NADH + H+ (R02549, EC 1.2.1.3). Catalysed by aldehyde dehydrogenase (NAD+): VEA_001293.

## Compounds on the reference map, across all species
Acetyl-CoA; L-Aspartate; Malonyl-CoA; beta-Alanine; Propanoyl-CoA; Uracil; L-Histidine; 3-Oxopropanoate; Spermidine; 4-Aminobutanoate; Malonate; Carnosine; 5,6-Dihydrouracil; 4-Aminobutyraldehyde; Spermine; Propynoate; Pantothenate; Propenoyl-CoA; 1,3-Diaminopropane; 3-Hydroxypropanoate; N-Acetyl-beta-alanine; beta-Alanyl-N(pi)-methyl-L-histidine; beta-Alanyl-CoA; 3-Ureidopropionate; D-4'-Phosphopantothenate; Quinolinate; beta-Alanyl-L-arginine; beta-Alanyl-L-lysine; 3-Aminopropanal; 3-Hydroxypropionyl-CoA; beta-Nitropropanoate; 3-Aminopropiononitrile

## Related pathways
* Fatty acid biosynthesis; Pyrimidine metabolism; Alanine, aspartate and glutamate metabolism; Arginine and proline metabolism; Cyanoamino acid metabolism; Propanoate metabolism; Pantothenate and CoA biosynthesis
